Organism: Corynebacterium flavescens. Proteins placed by automatic annotation (unreviewed entries).

Member: phenylacetate--CoA ligase (EC 6.2.1.30). Genes: CFLV_12370 (A0A1L7CPW2)
  2-phenylacetate + ATP + CoA = phenylacetyl-CoA + AMP + diphosphate [RHEA:20956]

Pathway: phenylacetate degradation (aromatic compound metabolism) in Corynebacterium flavescens.
